Organism: Ceratophyllum demersum
Source: MapMan bin assignment (PLAZA 5.0)

Genes assigned to this bin (34):
CDE02G1010, CDE02G2624, CDE02G3089, CDE04G0068, CDE04G0964, CDE04G1267, CDE04G1511, CDE04G1680, CDE04G1948, CDE04G1974, CDE04G1984, CDE04G2447, CDE05G0068, CDE05G0729, CDE05G1214, CDE06G0256, CDE06G0971, CDE06G1415, CDE06G1649, CDE06G2337, CDE07G0134, CDE07G1117, CDE07G1156, CDE07G1165, CDE07G1711,
CDE08G0983, CDE10G0315, CDE10G0879, CDE10G1004, CDE10G1031, CDE10G1267, CDE10G1272, CDE11G0692, CDE12G0967

MapMan bin: RNA biosynthesis > transcriptional regulation > transcription factor (MADS/AGL)
Identifier: 15.5.14
Parent bin: RNA biosynthesis > transcriptional regulation
